A KEGG organism pathway
Organism: Phocoena phocoena (harbor porpoise) (Eukaryotes > Animals > Mammals > Artiodactyla)
Projected from a reference pathway through KEGG orthologs, so not all of it need apply to this organism.
Only part of this genome's gene assignments is listed here.

Reaction sequence 1
(1) Palmitoyl-CoA => trans-Hexadec-2-enoyl-CoA. Palmitoyl-CoA + FAD <=> trans-Hexadec-2-enoyl-CoA + FADH2 (R01279, EC 1.3.3.6, 1.3.8.7, 1.3.8.8, 1.3.8.9). Catalysed by acyl-CoA oxidase: ACOX3 (136123473), ACOX1 (136138220); acyl-CoA dehydrogenase: ACADM (136121785); long-chain-acyl-CoA dehydrogenase: ACADL (136125993); very long chain acyl-CoA dehydrogenase: ACADVL (136138940).
(2) trans-Hexadec-2-enoyl-CoA <=> (S)-3-Hydroxyhexadecanoyl-CoA. (S)-3-Hydroxyhexadecanoyl-CoA <=> trans-Hexadec-2-enoyl-CoA + H2O (R04738, EC 4.2.1.17). Catalysed by enoyl-CoA hydratase: ECHS1 (136136145); enoyl-CoA hydratase / 3-hydroxyacyl-CoA dehydrogenase / 3,2-trans-enoyl-CoA isomerase: EHHADH (136122471); enoyl-CoA hydratase / long-chain 3-hydroxyacyl-CoA dehydrogenase: HADHA (136133786).
(3) (S)-3-Hydroxyhexadecanoyl-CoA <=> 3-Oxopalmitoyl-CoA. (S)-3-Hydroxyhexadecanoyl-CoA + NAD+ <=> 3-Oxopalmitoyl-CoA + NADH + H+ (R04737, EC 1.1.1.211, 1.1.1.35). Catalysed by 3-hydroxyacyl-CoA dehydrogenase: HADH (136123311); enoyl-CoA hydratase / 3-hydroxyacyl-CoA dehydrogenase / 3,2-trans-enoyl-CoA isomerase: EHHADH; enoyl-CoA hydratase / long-chain 3-hydroxyacyl-CoA dehydrogenase: HADHA.
(4) 3-Oxopalmitoyl-CoA <=> Tetradecanoyl-CoA + Acetyl-CoA. Tetradecanoyl-CoA + Acetyl-CoA <=> CoA + 3-Oxopalmitoyl-CoA (R03991, EC 2.3.1.16). Catalysed by acetyl-CoA acyltransferase 2: ACAA2 (136132680); acetyl-CoA acyltransferase: HADHB (136134222); acetyl-CoA acyltransferase 1: ACAA1 (136129172).
(5) Tetradecanoyl-CoA => trans-Tetradec-2-enoyl-CoA. Tetradecanoyl-CoA + FAD <=> trans-Tetradec-2-enoyl-CoA + FADH2 (R03990, EC 1.3.3.6, 1.3.8.7, 1.3.8.8, 1.3.8.9). Catalysed by acyl-CoA oxidase: ACOX3, ACOX1; acyl-CoA dehydrogenase: ACADM; long-chain-acyl-CoA dehydrogenase: ACADL; very long chain acyl-CoA dehydrogenase: ACADVL.
(6) trans-Tetradec-2-enoyl-CoA <=> (S)-3-Hydroxytetradecanoyl-CoA. (S)-3-Hydroxytetradecanoyl-CoA <=> trans-Tetradec-2-enoyl-CoA + H2O (R04740, EC 4.2.1.17). Catalysed by enoyl-CoA hydratase: ECHS1; enoyl-CoA hydratase / 3-hydroxyacyl-CoA dehydrogenase / 3,2-trans-enoyl-CoA isomerase: EHHADH; enoyl-CoA hydratase / long-chain 3-hydroxyacyl-CoA dehydrogenase: HADHA.
(7) (S)-3-Hydroxytetradecanoyl-CoA <=> 3-Oxotetradecanoyl-CoA. (S)-3-Hydroxytetradecanoyl-CoA + NAD+ <=> 3-Oxotetradecanoyl-CoA + NADH (R04739, EC 1.1.1.211, 1.1.1.35). Catalysed by 3-hydroxyacyl-CoA dehydrogenase: HADH; enoyl-CoA hydratase / 3-hydroxyacyl-CoA dehydrogenase / 3,2-trans-enoyl-CoA isomerase: EHHADH; enoyl-CoA hydratase / long-chain 3-hydroxyacyl-CoA dehydrogenase: HADHA.
(8) 3-Oxotetradecanoyl-CoA <=> Lauroyl-CoA + Acetyl-CoA. Lauroyl-CoA + Acetyl-CoA <=> CoA + 3-Oxotetradecanoyl-CoA (R03858, EC 2.3.1.16). Catalysed by acetyl-CoA acyltransferase 2: ACAA2; acetyl-CoA acyltransferase: HADHB; acetyl-CoA acyltransferase 1: ACAA1.
(9) Lauroyl-CoA => 2-trans-Dodecenoyl-CoA. Lauroyl-CoA + FAD <=> 2-trans-Dodecenoyl-CoA + FADH2 (R03857, EC 1.3.3.6, 1.3.8.7, 1.3.8.8). Catalysed by acyl-CoA oxidase: ACOX3, ACOX1; acyl-CoA dehydrogenase: ACADM; long-chain-acyl-CoA dehydrogenase: ACADL.
(10) 2-trans-Dodecenoyl-CoA <=> (S)-3-Hydroxydodecanoyl-CoA. (S)-3-Hydroxydodecanoyl-CoA <=> 2-trans-Dodecenoyl-CoA + H2O (R04170, EC 4.2.1.17). Catalysed by enoyl-CoA hydratase: ECHS1; enoyl-CoA hydratase / 3-hydroxyacyl-CoA dehydrogenase / 3,2-trans-enoyl-CoA isomerase: EHHADH; enoyl-CoA hydratase / long-chain 3-hydroxyacyl-CoA dehydrogenase: HADHA.
(11) (S)-3-Hydroxydodecanoyl-CoA <=> 3-Oxododecanoyl-CoA. (S)-3-Hydroxydodecanoyl-CoA + NAD+ <=> 3-Oxododecanoyl-CoA + NADH + H+ (R04741, EC 1.1.1.211, 1.1.1.35). Catalysed by 3-hydroxyacyl-CoA dehydrogenase: HADH; enoyl-CoA hydratase / 3-hydroxyacyl-CoA dehydrogenase / 3,2-trans-enoyl-CoA isomerase: EHHADH; enoyl-CoA hydratase / long-chain 3-hydroxyacyl-CoA dehydrogenase: HADHA.
(12) 3-Oxododecanoyl-CoA <=> Decanoyl-CoA + Acetyl-CoA. Decanoyl-CoA + Acetyl-CoA <=> CoA + 3-Oxododecanoyl-CoA (R04742, EC 2.3.1.16). Catalysed by acetyl-CoA acyltransferase 2: ACAA2; acetyl-CoA acyltransferase: HADHB; acetyl-CoA acyltransferase 1: ACAA1.
(13) Decanoyl-CoA => trans-Dec-2-enoyl-CoA. Decanoyl-CoA + FAD <=> trans-Dec-2-enoyl-CoA + FADH2 (R04754, EC 1.3.3.6, 1.3.8.7, 1.3.8.8). Catalysed by acyl-CoA oxidase: ACOX3, ACOX1; acyl-CoA dehydrogenase: ACADM; long-chain-acyl-CoA dehydrogenase: ACADL.
(14) trans-Dec-2-enoyl-CoA <=> (S)-Hydroxydecanoyl-CoA. (S)-Hydroxydecanoyl-CoA <=> trans-Dec-2-enoyl-CoA + H2O (R04744, EC 4.2.1.17). Catalysed by enoyl-CoA hydratase: ECHS1; enoyl-CoA hydratase / 3-hydroxyacyl-CoA dehydrogenase / 3,2-trans-enoyl-CoA isomerase: EHHADH; enoyl-CoA hydratase / long-chain 3-hydroxyacyl-CoA dehydrogenase: HADHA.
(15) (S)-Hydroxydecanoyl-CoA <=> 3-Oxodecanoyl-CoA. (S)-Hydroxydecanoyl-CoA + NAD+ <=> 3-Oxodecanoyl-CoA + NADH + H+ (R04743, EC 1.1.1.211, 1.1.1.35). Catalysed by 3-hydroxyacyl-CoA dehydrogenase: HADH; enoyl-CoA hydratase / 3-hydroxyacyl-CoA dehydrogenase / 3,2-trans-enoyl-CoA isomerase: EHHADH; enoyl-CoA hydratase / long-chain 3-hydroxyacyl-CoA dehydrogenase: HADHA.
(16) 3-Oxodecanoyl-CoA <=> Octanoyl-CoA + Acetyl-CoA. Octanoyl-CoA + Acetyl-CoA <=> CoA + 3-Oxodecanoyl-CoA (R03778, EC 2.3.1.16). Catalysed by acetyl-CoA acyltransferase 2: ACAA2; acetyl-CoA acyltransferase: HADHB; acetyl-CoA acyltransferase 1: ACAA1.
(17) Octanoyl-CoA => trans-Oct-2-enoyl-CoA. Octanoyl-CoA + FAD <=> trans-Oct-2-enoyl-CoA + FADH2 (R03777, EC 1.3.3.6, 1.3.8.7, 1.3.8.8). Catalysed by acyl-CoA oxidase: ACOX3, ACOX1; acyl-CoA dehydrogenase: ACADM; long-chain-acyl-CoA dehydrogenase: ACADL.
(18) trans-Oct-2-enoyl-CoA <=> (S)-3-Hydroxyoctanoyl-CoA. (S)-3-Hydroxyoctanoyl-CoA <=> trans-Oct-2-enoyl-CoA + H2O (R04746, EC 4.2.1.17). Catalysed by enoyl-CoA hydratase: ECHS1; enoyl-CoA hydratase / 3-hydroxyacyl-CoA dehydrogenase / 3,2-trans-enoyl-CoA isomerase: EHHADH; enoyl-CoA hydratase / long-chain 3-hydroxyacyl-CoA dehydrogenase: HADHA.
(19) (S)-3-Hydroxyoctanoyl-CoA <=> 3-Oxooctanoyl-CoA. (S)-3-Hydroxyoctanoyl-CoA + NAD+ <=> 3-Oxooctanoyl-CoA + NADH + H+ (R04745, EC 1.1.1.211, 1.1.1.35). Catalysed by 3-hydroxyacyl-CoA dehydrogenase: HADH; enoyl-CoA hydratase / 3-hydroxyacyl-CoA dehydrogenase / 3,2-trans-enoyl-CoA isomerase: EHHADH; enoyl-CoA hydratase / long-chain 3-hydroxyacyl-CoA dehydrogenase: HADHA.
(20) 3-Oxooctanoyl-CoA <=> Hexanoyl-CoA + Acetyl-CoA. Hexanoyl-CoA + Acetyl-CoA <=> CoA + 3-Oxooctanoyl-CoA (R04747, EC 2.3.1.16). Catalysed by acetyl-CoA acyltransferase 2: ACAA2; acetyl-CoA acyltransferase: HADHB; acetyl-CoA acyltransferase 1: ACAA1.
(21) Hexanoyl-CoA => trans-Hex-2-enoyl-CoA. Hexanoyl-CoA + FAD <=> trans-Hex-2-enoyl-CoA + FADH2 (R04751, EC 1.3.3.6, 1.3.8.1, 1.3.8.5, 1.3.8.7, 1.3.8.8). Catalysed by acyl-CoA oxidase: ACOX3, ACOX1; butyryl-CoA dehydrogenase: ACADS (136132909); acyl-CoA dehydrogenase: ACADM; long-chain-acyl-CoA dehydrogenase: ACADL; short-chain 2-methylacyl-CoA dehydrogenase: ACADSB (136136379).
(22) trans-Hex-2-enoyl-CoA <=> (S)-Hydroxyhexanoyl-CoA. (S)-Hydroxyhexanoyl-CoA <=> trans-Hex-2-enoyl-CoA + H2O (R04749, EC 4.2.1.17). Catalysed by enoyl-CoA hydratase: ECHS1; enoyl-CoA hydratase / 3-hydroxyacyl-CoA dehydrogenase / 3,2-trans-enoyl-CoA isomerase: EHHADH; enoyl-CoA hydratase / long-chain 3-hydroxyacyl-CoA dehydrogenase: HADHA.
(23) (S)-Hydroxyhexanoyl-CoA <=> 3-Oxohexanoyl-CoA. (S)-Hydroxyhexanoyl-CoA + NAD+ <=> 3-Oxohexanoyl-CoA + NADH + H+ (R04748, EC 1.1.1.211, 1.1.1.35). Catalysed by 3-hydroxyacyl-CoA dehydrogenase: HADH; enoyl-CoA hydratase / 3-hydroxyacyl-CoA dehydrogenase / 3,2-trans-enoyl-CoA isomerase: EHHADH; enoyl-CoA hydratase / long-chain 3-hydroxyacyl-CoA dehydrogenase: HADHA.
(24) 3-Oxohexanoyl-CoA <=> Butanoyl-CoA + Acetyl-CoA. Acetyl-CoA + Butanoyl-CoA <=> CoA + 3-Oxohexanoyl-CoA (R01177, EC 2.3.1.16, 2.3.1.9). Catalysed by acetyl-CoA C-acetyltransferase: ACAT1 (136126715), ACAT2 (136131761); acetyl-CoA acyltransferase 2: ACAA2; acetyl-CoA acyltransferase: HADHB; acetyl-CoA acyltransferase 1: ACAA1.
(25) Butanoyl-CoA => Crotonoyl-CoA. Butanoyl-CoA + FAD <=> FADH2 + Crotonoyl-CoA (R01175, EC 1.3.3.6, 1.3.8.1, 1.3.8.7). Catalysed by acyl-CoA oxidase: ACOX3, ACOX1; butyryl-CoA dehydrogenase: ACADS; acyl-CoA dehydrogenase: ACADM; short-chain 2-methylacyl-CoA dehydrogenase: ACADSB.
(26) Crotonoyl-CoA <=> (S)-3-Hydroxybutanoyl-CoA. (S)-3-Hydroxybutanoyl-CoA <=> Crotonoyl-CoA + H2O (R03026, EC 4.2.1.17). Catalysed by enoyl-CoA hydratase: ECHS1; enoyl-CoA hydratase / 3-hydroxyacyl-CoA dehydrogenase / 3,2-trans-enoyl-CoA isomerase: EHHADH; enoyl-CoA hydratase / long-chain 3-hydroxyacyl-CoA dehydrogenase: HADHA.
(27) (S)-3-Hydroxybutanoyl-CoA <=> Acetoacetyl-CoA. (S)-3-Hydroxybutanoyl-CoA + NAD+ <=> Acetoacetyl-CoA + NADH + H+ (R01975, EC 1.1.1.35). Catalysed by 3-hydroxyacyl-CoA dehydrogenase: HADH; enoyl-CoA hydratase / 3-hydroxyacyl-CoA dehydrogenase / 3,2-trans-enoyl-CoA isomerase: EHHADH.
(28) Acetoacetyl-CoA <=> Acetyl-CoA. 2 Acetyl-CoA <=> CoA + Acetoacetyl-CoA (R00238, EC 2.3.1.16, 2.3.1.9). Catalysed by acetyl-CoA C-acetyltransferase: ACAT1, ACAT2; acetyl-CoA acyltransferase 2: ACAA2; acetyl-CoA acyltransferase: HADHB; acetyl-CoA acyltransferase 1: ACAA1.

Further reactions
- Hexadecanoic acid <=> Palmitoyl-CoA. ATP + Hexadecanoic acid + CoA <=> AMP + Palmitoyl-CoA + Diphosphate (R01280, EC 6.2.1.3). Catalysed by long-chain-fatty-acid---CoA ligase: ACSL6 (136119952), ACSL3 (136126139), ACSL5 (136136126), ACSL1 (136141687), ACSL4 (136143063); long-chain-fatty-acid---CoA ligase: ACSBG1 (136119241), ACSBG2 (136120504).
- L-Palmitoylcarnitine => Palmitoyl-CoA. Palmitoyl-CoA + L-Carnitine <=> CoA + L-Palmitoylcarnitine (R01923, EC 2.3.1.21). Catalysed by carnitine O-palmitoyltransferase 1, liver isoform: CPT1A (136126837); carnitine O-palmitoyltransferase 2: CPT2 (136130868); carnitine O-palmitoyltransferase 1, muscle isoform: CPT1B (136130771); carnitine O-palmitoyltransferase 1, brain isoform: CPT1C (136140362).
- Glutaryl-CoA => Crotonoyl-CoA. Glutaryl-CoA + FAD <=> FADH2 + Crotonoyl-CoA + CO2 (R02487, EC 1.3.8.6). Catalysed by glutaryl-CoA dehydrogenase: GCDH (136121377).
- cis,cis-3,6-Dodecadienoyl-CoA <=> trans,cis-Lauro-2,6-dienoyl-CoA (R04756, EC 5.3.3.8). Catalysed by enoyl-CoA hydratase / 3-hydroxyacyl-CoA dehydrogenase / 3,2-trans-enoyl-CoA isomerase: EHHADH.
- Primary alcohol <=> Aldehyde. Primary alcohol + NAD+ <=> Aldehyde + NADH + H+ (R00623, EC 1.1.1.1). Catalysed by S-(hydroxymethyl)glutathione dehydrogenase / alcohol dehydrogenase: ADH5 (136123566), 136128022; alcohol dehydrogenase 4: ADH4 (136123785).
- Aldehyde <=> Fatty acid. Aldehyde + NAD+ + H2O <=> Fatty acid + NADH + H+ (R00631, EC 1.2.1.3). Catalysed by aldehyde dehydrogenase (NAD+): ALDH1B1 (136124283), ALDH2 (136132934), ALDH3A2 (136139248); aldehyde dehydrogenase family 9 member A1: ALDH9A1 (136126269); aldehyde dehydrogenase family 7 member A1: ALDH7A1 (136119971).
- Fatty acid => omega-Hydroxy fatty acid. Fatty acid + Oxygen + [Reduced NADPH---hemoprotein reductase] <=> omega-Hydroxy fatty acid + [Oxidized NADPH---hemoprotein reductase] + H2O (R01348, EC 1.14.14.80). Catalysed by long-chain fatty acid omega-monooxygenase: CYP2U1 (136123857); long-chain fatty acid omega-monooxygenase: 136122952, 136138489.

Name of this pathway: Fatty acid degradation - Phocoena phocoena (harbor porpoise)
KEGG pathway pphc00071
Class: Metabolism > Lipid metabolism

Modules complete in this genome
- beta-Oxidation, acyl-CoA synthesis (M00086)
- beta-Oxidation (M00087)
